Folate biosynthesis in Roseivivax halodurans JCM 10272
Subsystem of EMBL GEMs Roseivivax halodurans JCM 10272, a genome-scale metabolic model of Roseivivax halodurans JCM 10272. It holds 3 reactions and 1 gene.
The model file names no subsystems; reactions are grouped by the subsystem or pathway that their identifiers have in BiGG, VMH, KEGG or MetaCyc, so a group may be only a fragment of its pathway.

1. Dihydroneopterin aldolase (DHNPA_1)
   Dihydroneopterin -> Glycolaldehyde + 2 Amino 4 hydroxy 6 hydroxymethyl 7 8 dihydropteridine  (cytosol)

2. Dihydropteroate synthase (DHPS)
   4-Aminobenzoate + 2 Amino 4 hydroxy 6 hydroxymethyl 7 8 dihydropteridine -> Dihydropteroate + H2O  (cytosol)
   Genes: WP_037257864.1

3. PABB, EC 2.6.1.85
   Chorismate + Ammonium -> 4-amino-4-deoxychorismate + H2O  (cytosol)